# Pyrrhula pyrrhula

Carbohydrate-active enzymes of this genome, by CAZy family (locus or protein name [GenBank protein]).
Taxonomy ID: 37607
Lineage: cellular organisms; Eukaryota; Opisthokonta; Metazoa; Eumetazoa; Bilateria; Deuterostomia; Chordata; Craniata; Vertebrata; Gnathostomata; Teleostomi; Euteleostomi; Sarcopterygii; Dipnotetrapodomorpha; Tetrapoda; Amniota; Sauropsida; Sauria; Archelosauria; Archosauria; Dinosauria; Saurischia; Theropoda; Coelurosauria; Aves; Neognathae; Neoaves; Telluraves; Australaves; Passeriformes; Passeroidea; Fringillidae; Carduelinae; Pyrrhula
Glycoside Hydrolases (GH) in 153 proteins; GlycosylTransferases (GT) in 383 proteins; Polysaccharide Lyases (PL) in 3 proteins; Carbohydrate Esterases (CE) in 6 proteins; Carbohydrate-Binding Modules (CBM) in 75 proteins

GH1 (4): BPYPY1EN1_LOCUS12496 (fragment) [CAR1409758.1]; BPYPY1EN2_LOCUS12552 (fragment) [CAR1409749.1]; BPYPY1EN2_LOCUS3271 [CAR1391457.1]; BPYPY1EN1_LOCUS3246 [CAR1390851.1]
GH1+GH1 (4): BPYPY1EN2_LOCUS12512 [CAR1409669.1]; BPYPY1EN1_LOCUS12458 [CAR1409682.1]; BPYPY1EN1_LOCUS6277 [CAR1397300.1]; BPYPY1EN2_LOCUS6289 [CAR1397243.1]
GH2 (4): BPYPY1EN2_LOCUS12204 [CAR1409053.1]; BPYPY1EN2_LOCUS7381 [CAR1399448.1]; BPYPY1EN1_LOCUS7355 [CAR1399435.1]; BPYPY1EN1_LOCUS12144 [CAR1409054.1]
GH3 (2): BPYPY1EN2_LOCUS8204 [CAR1401067.1]; BPYPY1EN1_LOCUS8167 [CAR1401086.1]
GH13 (10): BPYPY1EN2_LOCUS11818 (fragment) [CAR1408294.1]; BPYPY1EN2_LOCUS16331 [CAR1417304.1]; BPYPY1EN1_LOCUS16275 [CAR1417319.1]; BPYPY1EN2_LOCUS16330 [CAR1417302.1]; BPYPY1EN1_LOCUS11749 (fragment) [CAR1408251.1]; BPYPY1EN1_LOCUS16272 [CAR1417313.1]; BPYPY1EN2_LOCUS9846 [CAR1404350.1]; BPYPY1EN1_LOCUS16274 [CAR1417317.1]; BPYPY1EN2_LOCUS16327 [CAR1417296.1]; BPYPY1EN1_LOCUS9816 [CAR1404385.1]
GH13+GH133 (2): BPYPY1EN1_LOCUS16249 [CAR1417267.1]; BPYPY1EN2_LOCUS16308 [CAR1417258.1]
GH18 (2): BPYPY1EN1_LOCUS16171 [CAR1417111.1]; BPYPY1EN2_LOCUS16229 [CAR1417100.1]
GH18+CBM14 (2): BPYPY1EN2_LOCUS8447 [CAR1401557.1]; BPYPY1EN1_LOCUS8393 [CAR1401534.1]
GH20 (7): BPYPY1EN2_LOCUS2985 [CAR1391004.1]; BPYPY1EN1_LOCUS5316 [CAR1395379.1]; BPYPY1EN1_LOCUS16954 [CAR1418179.1]; BPYPY1EN1_LOCUS4119 [CAR1392860.1]; BPYPY1EN1_LOCUS2965 [CAR1390181.1]; BPYPY1EN2_LOCUS5349 [CAR1395362.1]; BPYPY1EN2_LOCUS4157 [CAR1393210.1]
GH22 (2): BPYPY1EN1_LOCUS1412 (fragment) [CAR1375505.1]; BPYPY1EN2_LOCUS1430 (fragment) [CAR1379649.1]
GH23 (2): BPYPY1EN1_LOCUS6557 [CAR1397860.1]; BPYPY1EN2_LOCUS6583 [CAR1397831.1]
GH27 (4): BPYPY1EN1_LOCUS3564 [CAR1391606.1]; BPYPY1EN1_LOCUS12935 [CAR1410660.1]; BPYPY1EN2_LOCUS3602 [CAR1392063.1]; BPYPY1EN2_LOCUS13012 [CAR1410645.1]
GH29 (4): BPYPY1EN1_LOCUS10123 (fragment) [CAR1404999.1]; BPYPY1EN2_LOCUS10154 [CAR1404966.1]; BPYPY1EN1_LOCUS8054 [CAR1400860.1]; BPYPY1EN2_LOCUS8095 [CAR1400849.1]
GH30 (6): BPYPY1EN2_LOCUS11242 [CAR1407162.1]; BPYPY1EN1_LOCUS11219 [CAR1407171.1]; BPYPY1EN2_LOCUS11241 [CAR1407160.1]; BPYPY1EN2_LOCUS11243 [CAR1407164.1]; BPYPY1EN1_LOCUS11221 [CAR1407175.1]; BPYPY1EN1_LOCUS11220 [CAR1407173.1]
GH31 (14): BPYPY1EN1_LOCUS5539 [CAR1395825.1]; BPYPY1EN1_LOCUS13320 [CAR1411430.1]; BPYPY1EN1_LOCUS12103 (fragment) [CAR1408972.1]; BPYPY1EN1_LOCUS13988 [CAR1412739.1]; BPYPY1EN2_LOCUS14051 [CAR1412750.1]; BPYPY1EN2_LOCUS4277 [CAR1393450.1]; BPYPY1EN2_LOCUS5569 [CAR1395802.1]; BPYPY1EN2_LOCUS13403 [CAR1411427.1]; BPYPY1EN1_LOCUS16707 [CAR1417932.1]; BPYPY1EN1_LOCUS4242 [CAR1393064.1]; BPYPY1EN1_LOCUS16706 [CAR1417931.1]; BPYPY1EN1_LOCUS14331 [CAR1413425.1]; BPYPY1EN2_LOCUS14391 [CAR1413430.1]; BPYPY1EN2_LOCUS11791 (fragment) [CAR1408240.1]
GH31+GH31 (2): BPYPY1EN2_LOCUS1683 [CAR1382722.1]; BPYPY1EN1_LOCUS1668 [CAR1379010.1]
GH33 (6): BPYPY1EN1_LOCUS2003 [CAR1382249.1]; BPYPY1EN2_LOCUS2029 [CAR1386092.1]; BPYPY1EN2_LOCUS5632 [CAR1395928.1]; BPYPY1EN2_LOCUS1966 [CAR1385511.1]; BPYPY1EN1_LOCUS1942 [CAR1381678.1]; BPYPY1EN1_LOCUS5599 [CAR1395945.1]
GH35 (6): BPYPY1EN2_LOCUS7981 [CAR1400622.1]; BPYPY1EN1_LOCUS15709 [CAR1416200.1]; BPYPY1EN2_LOCUS1098 [CAR1376436.1]; BPYPY1EN1_LOCUS7940 [CAR1400631.1]; BPYPY1EN2_LOCUS15774 [CAR1416177.1]; BPYPY1EN1_LOCUS1086 [CAR1371359.1]
GH38 (9): BPYPY1EN2_LOCUS2942 [CAR1390961.1]; BPYPY1EN1_LOCUS11701 [CAR1408147.1]; BPYPY1EN2_LOCUS12612 [CAR1409869.1]; BPYPY1EN2_LOCUS11772 (fragment) [CAR1408183.1]; BPYPY1EN1_LOCUS17428 [CAR1418653.1]; BPYPY1EN2_LOCUS3320 [CAR1391555.1]; BPYPY1EN1_LOCUS3298 [CAR1390903.1]; BPYPY1EN1_LOCUS2924 [CAR1390059.1]; BPYPY1EN1_LOCUS12553 [CAR1409872.1]
GH39 (1): BPYPY1EN1_LOCUS17144 [CAR1418369.1]
GH47 (13): BPYPY1EN1_LOCUS2848 [CAR1389578.1]; BPYPY1EN2_LOCUS16385 [CAR1417412.1]; BPYPY1EN1_LOCUS5930 [CAR1396607.1]; BPYPY1EN2_LOCUS4597 [CAR1394006.1]; BPYPY1EN1_LOCUS16327 [CAR1417423.1]; BPYPY1EN2_LOCUS5947 [CAR1396558.1]; BPYPY1EN1_LOCUS4559 [CAR1393800.1]; BPYPY1EN2_LOCUS8117 [CAR1400893.1]; BPYPY1EN2_LOCUS10289 [CAR1405236.1]; BPYPY1EN1_LOCUS8076 [CAR1400904.1]; BPYPY1EN1_LOCUS10254 [CAR1405261.1]; BPYPY1EN2_LOCUS2871 [CAR1390749.1]; BPYPY1EN1_LOCUS6922 [CAR1398576.1]
GH56 (10): BPYPY1EN1_LOCUS2657 [CAR1388403.1]; BPYPY1EN2_LOCUS2631 [CAR1390082.1]; BPYPY1EN2_LOCUS13354 [CAR1411329.1]; BPYPY1EN1_LOCUS2608 [CAR1388060.1]; BPYPY1EN1_LOCUS13274 [CAR1411338.1]; BPYPY1EN2_LOCUS2632 [CAR1390085.1]; BPYPY1EN2_LOCUS13355 [CAR1411331.1]; BPYPY1EN2_LOCUS2678 [CAR1390224.1]; BPYPY1EN1_LOCUS13273 [CAR1411336.1]; BPYPY1EN1_LOCUS2607 [CAR1388052.1]
GH59 (2): BPYPY1EN2_LOCUS14630 [CAR1413908.1]; BPYPY1EN1_LOCUS14561 [CAR1413885.1]
GH63 (2): BPYPY1EN2_LOCUS12761 [CAR1410167.1]; BPYPY1EN1_LOCUS12693 [CAR1410152.1]
GH65 (2): BPYPY1EN2_LOCUS14064 [CAR1412776.1]; BPYPY1EN1_LOCUS14001 [CAR1412765.1]
GH79 (4): BPYPY1EN1_LOCUS15073 [CAR1414937.1]; BPYPY1EN2_LOCUS12099 [CAR1408843.1]; BPYPY1EN2_LOCUS15159 [CAR1414938.1]; BPYPY1EN1_LOCUS12037 [CAR1408840.1]
GH84 (4): BPYPY1EN1_LOCUS12679 [CAR1410124.1]; BPYPY1EN1_LOCUS15043 [CAR1414877.1]; BPYPY1EN2_LOCUS12746 [CAR1410137.1]; BPYPY1EN2_LOCUS15129 [CAR1414878.1]
GH85 (2): BPYPY1EN1_LOCUS5548 [CAR1395843.1]; BPYPY1EN2_LOCUS5578 [CAR1395820.1]
GH89 (2): BPYPY1EN2_LOCUS9174 [CAR1402982.1]; BPYPY1EN1_LOCUS9118 [CAR1403013.1]
GH99 (2): BPYPY1EN2_LOCUS10403 [CAR1405464.1]; BPYPY1EN1_LOCUS10369 [CAR1405491.1]
GH116 (1): BPYPY1EN1_LOCUS16748 [CAR1417973.1]
GHnc (8): BPYPY1EN2_LOCUS14247 [CAR1413142.1]; BPYPY1EN2_LOCUS3716 [CAR1392291.1]; BPYPY1EN1_LOCUS15993 (fragment) [CAR1416755.1]; BPYPY1EN2_LOCUS6732 [CAR1398129.1]; BPYPY1EN1_LOCUS14192 [CAR1413147.1]; BPYPY1EN1_LOCUS2196 [CAR1384355.1]; BPYPY1EN1_LOCUS6710 [CAR1398166.1]; BPYPY1EN2_LOCUS2210 [CAR1387616.1]
GHnc+GH1+GH1+GH1 (2): BPYPY1EN1_LOCUS15847 [CAR1416476.1]; BPYPY1EN2_LOCUS15904 [CAR1416437.1]
GT1 (28): BPYPY1EN2_LOCUS8631 [CAR1401912.1]; BPYPY1EN1_LOCUS8562 (fragment) [CAR1401885.1]; BPYPY1EN1_LOCUS3591 [CAR1391633.1]; BPYPY1EN1_LOCUS8565 (fragment) [CAR1401891.1]; BPYPY1EN1_LOCUS8568 (fragment) [CAR1401897.1]; BPYPY1EN2_LOCUS8635 (fragment) [CAR1401920.1]; BPYPY1EN1_LOCUS12200 (fragment) [CAR1409166.1]; BPYPY1EN2_LOCUS8632 (fragment) [CAR1401914.1]; BPYPY1EN2_LOCUS11982 [CAR1408609.1]; BPYPY1EN2_LOCUS3629 [CAR1392117.1]; BPYPY1EN1_LOCUS16237 [CAR1417243.1]; BPYPY1EN1_LOCUS8566 (fragment) [CAR1401893.1]; BPYPY1EN1_LOCUS8567 (fragment) [CAR1401895.1]; BPYPY1EN2_LOCUS16294 [CAR1417230.1]; BPYPY1EN1_LOCUS8560 [CAR1401881.1]; BPYPY1EN1_LOCUS8564 (fragment) [CAR1401889.1]; BPYPY1EN1_LOCUS8571 (fragment) [CAR1401903.1]; BPYPY1EN1_LOCUS8569 (fragment) [CAR1401899.1]; BPYPY1EN2_LOCUS15283 [CAR1415186.1]; BPYPY1EN1_LOCUS15196 [CAR1415183.1]; BPYPY1EN2_LOCUS8636 (fragment) [CAR1401922.1]; BPYPY1EN1_LOCUS8570 (fragment) [CAR1401901.1]; BPYPY1EN2_LOCUS8634 (fragment) [CAR1401918.1]; BPYPY1EN1_LOCUS11928 [CAR1408622.1]; BPYPY1EN2_LOCUS8633 (fragment) [CAR1401916.1]; BPYPY1EN1_LOCUS12201 [CAR1409168.1]; BPYPY1EN1_LOCUS8561 (fragment) [CAR1401883.1]; BPYPY1EN1_LOCUS8563 (fragment) [CAR1401887.1]
GT1+GT1+GT1 (1): BPYPY1EN2_LOCUS12261 [CAR1409167.1]
GT2 (10): BPYPY1EN1_LOCUS4844 [CAR1394287.1]; BPYPY1EN1_LOCUS5306 [CAR1395359.1]; BPYPY1EN1_LOCUS6291 [CAR1397328.1]; BPYPY1EN2_LOCUS2493 [CAR1389453.1]; BPYPY1EN1_LOCUS2478 [CAR1386911.1]; BPYPY1EN2_LOCUS5342 [CAR1395348.1]; BPYPY1EN2_LOCUS4882 [CAR1394457.1]; BPYPY1EN1_LOCUS173 [CAR1348464.1]; BPYPY1EN2_LOCUS6303 [CAR1397271.1]; BPYPY1EN2_LOCUS191 [CAR1361411.1]
GT3 (2): BPYPY1EN1_LOCUS13567 [CAR1411924.1]; BPYPY1EN2_LOCUS13618 [CAR1411857.1]
GT4 (8): BPYPY1EN1_LOCUS646 (fragment) [CAR1362657.1]; BPYPY1EN2_LOCUS669 (fragment) [CAR1371163.1]; BPYPY1EN2_LOCUS5274 [CAR1395230.1]; BPYPY1EN1_LOCUS6687 [CAR1398120.1]; BPYPY1EN1_LOCUS5239 [CAR1395147.1]; BPYPY1EN2_LOCUS6710 [CAR1398085.1]; BPYPY1EN1_LOCUS6317 [CAR1397380.1]; BPYPY1EN2_LOCUS6327 [CAR1397319.1]
GT6 (2): BPYPY1EN2_LOCUS7132 [CAR1398943.1]; BPYPY1EN1_LOCUS7111 [CAR1398954.1]
GT7 (23): BPYPY1EN2_LOCUS14060 [CAR1412768.1]; BPYPY1EN2_LOCUS15342 [CAR1415304.1]; BPYPY1EN1_LOCUS15255 [CAR1415301.1]; BPYPY1EN1_LOCUS4859 [CAR1394317.1]; BPYPY1EN2_LOCUS13771 [CAR1412163.1]; BPYPY1EN1_LOCUS13716 (fragment) [CAR1412222.1]; BPYPY1EN2_LOCUS4898 [CAR1394473.1]; BPYPY1EN1_LOCUS13997 [CAR1412757.1]; BPYPY1EN2_LOCUS3801 [CAR1392563.1]; BPYPY1EN1_LOCUS16120 [CAR1417009.1]; BPYPY1EN2_LOCUS514 [CAR1368401.1]; BPYPY1EN2_LOCUS16181 [CAR1417004.1]; BPYPY1EN2_LOCUS5899 [CAR1396462.1]; BPYPY1EN1_LOCUS3763 [CAR1392078.1]; BPYPY1EN2_LOCUS5900 [CAR1396464.1]; BPYPY1EN1_LOCUS17191 [CAR1418416.1]; BPYPY1EN2_LOCUS12255 [CAR1409155.1]; BPYPY1EN1_LOCUS12194 [CAR1409154.1]; BPYPY1EN1_LOCUS5876 [CAR1396499.1]; BPYPY1EN1_LOCUS11175 (fragment) [CAR1407083.1]; BPYPY1EN1_LOCUS492 [CAR1358414.1]; BPYPY1EN2_LOCUS11192 [CAR1407062.1]; BPYPY1EN1_LOCUS5875 [CAR1396497.1]
GT8 (14): BPYPY1EN1_LOCUS2622 [CAR1388158.1]; BPYPY1EN2_LOCUS13290 [CAR1411201.1]; BPYPY1EN2_LOCUS13572 [CAR1411765.1]; BPYPY1EN2_LOCUS2848 [CAR1390703.1]; BPYPY1EN1_LOCUS6508 [CAR1397762.1]; BPYPY1EN2_LOCUS6533 [CAR1397731.1]; BPYPY1EN1_LOCUS13484 [CAR1411758.1]; BPYPY1EN2_LOCUS2644 [CAR1390121.1]; BPYPY1EN1_LOCUS13206 [CAR1411202.1]; BPYPY1EN1_LOCUS1600 [CAR1378338.1]; BPYPY1EN1_LOCUS2830 [CAR1389477.1]; BPYPY1EN1_LOCUS1836 [CAR1380660.1]; BPYPY1EN2_LOCUS1617 (fragment) [CAR1382060.1]; BPYPY1EN2_LOCUS1862 [CAR1384445.1]
GT8+GT49 (4): BPYPY1EN2_LOCUS14342 [CAR1413332.1]; BPYPY1EN1_LOCUS13454 [CAR1411698.1]; BPYPY1EN1_LOCUS14282 [CAR1413327.1]; BPYPY1EN2_LOCUS13541 [CAR1411703.1]
GT10 (9): BPYPY1EN1_LOCUS10368 [CAR1405489.1]; BPYPY1EN1_LOCUS15216 [CAR1415223.1]; BPYPY1EN1_LOCUS6140 [CAR1397026.1]; BPYPY1EN2_LOCUS10402 [CAR1405462.1]; BPYPY1EN2_LOCUS15304 [CAR1415228.1]; BPYPY1EN1_LOCUS6930 [CAR1398592.1]; BPYPY1EN2_LOCUS6953 [CAR1398585.1]; BPYPY1EN1_LOCUS17136 [CAR1418361.1]; BPYPY1EN2_LOCUS6147 [CAR1396959.1]
GT12 (1): BPYPY1EN2_LOCUS11096 [CAR1406867.1]
GT13 (4): BPYPY1EN1_LOCUS16082 [CAR1416933.1]; BPYPY1EN2_LOCUS16143 [CAR1416928.1]; BPYPY1EN2_LOCUS11650 [CAR1407950.1]; BPYPY1EN1_LOCUS11583 [CAR1407899.1]
GT14 (8): BPYPY1EN1_LOCUS17050 [CAR1418275.1]; BPYPY1EN2_LOCUS5435 [CAR1395534.1]; BPYPY1EN1_LOCUS4326 [CAR1393167.1]; BPYPY1EN1_LOCUS5404 [CAR1395555.1]; BPYPY1EN2_LOCUS3037 [CAR1391056.1]; BPYPY1EN1_LOCUS3017 [CAR1390337.1]; BPYPY1EN1_LOCUS16950 [CAR1418175.1]; BPYPY1EN2_LOCUS4361 [CAR1393568.1]
GT16 (2): BPYPY1EN1_LOCUS14828 [CAR1414419.1]; BPYPY1EN2_LOCUS14905 [CAR1414452.1]
GT17 (2): BPYPY1EN1_LOCUS12895 [CAR1410580.1]; BPYPY1EN2_LOCUS12972 [CAR1410565.1]
GT18 (4): BPYPY1EN2_LOCUS5361 [CAR1395386.1]; BPYPY1EN1_LOCUS5329 [CAR1395405.1]; BPYPY1EN1_LOCUS15838 [CAR1416458.1]; BPYPY1EN2_LOCUS15895 [CAR1416419.1]
GT21 (1): BPYPY1EN1_LOCUS17232 [CAR1418457.1]
GT22 (8): BPYPY1EN2_LOCUS13384 [CAR1411389.1]; BPYPY1EN1_LOCUS3062 [CAR1390472.1]; BPYPY1EN1_LOCUS13303 [CAR1411396.1]; BPYPY1EN2_LOCUS3082 [CAR1391101.1]; BPYPY1EN1_LOCUS1844 [CAR1380730.1]; BPYPY1EN1_LOCUS7886 [CAR1400523.1]; BPYPY1EN2_LOCUS1870 [CAR1384521.1]; BPYPY1EN2_LOCUS7927 [CAR1400514.1]
GT23 (2): BPYPY1EN1_LOCUS14252 [CAR1413267.1]; BPYPY1EN2_LOCUS14311 [CAR1413270.1]
GT24 (4): BPYPY1EN1_LOCUS6459 [CAR1397664.1]; BPYPY1EN1_LOCUS2036 [CAR1382591.1]; BPYPY1EN2_LOCUS2063 [CAR1386369.1]; BPYPY1EN2_LOCUS6484 [CAR1397633.1]
GT25 (5): BPYPY1EN1_LOCUS16324 [CAR1417417.1]; BPYPY1EN2_LOCUS7050 [CAR1398779.1]; BPYPY1EN1_LOCUS11643 [CAR1408042.1]; BPYPY1EN2_LOCUS16382 [CAR1417406.1]; BPYPY1EN1_LOCUS7027 [CAR1398786.1]
GT27 (4): BPYPY1EN2_LOCUS12360 (fragment) [CAR1409365.1]; BPYPY1EN1_LOCUS12299 (fragment) [CAR1409364.1]; BPYPY1EN2_LOCUS15958 [CAR1416545.1]; BPYPY1EN1_LOCUS15898 [CAR1416575.1]
GT27+CBM13 (28): BPYPY1EN2_LOCUS1495 [CAR1380299.1]; BPYPY1EN1_LOCUS15668 [CAR1416118.1]; BPYPY1EN2_LOCUS3873 [CAR1392657.1]; BPYPY1EN2_LOCUS5121 [CAR1394984.1]; BPYPY1EN2_LOCUS695 [CAR1371551.1]; BPYPY1EN2_LOCUS14441 [CAR1413530.1]; BPYPY1EN1_LOCUS1178 [CAR1372649.1]; BPYPY1EN1_LOCUS15892 [CAR1416566.1]; BPYPY1EN2_LOCUS1200 [CAR1377424.1]; BPYPY1EN2_LOCUS12362 [CAR1409369.1]; BPYPY1EN1_LOCUS9547 [CAR1403847.1]; BPYPY1EN1_LOCUS11111 [CAR1406941.1]; BPYPY1EN1_LOCUS1473 [CAR1376137.1]; BPYPY1EN1_LOCUS12300 (fragment) [CAR1409366.1]; BPYPY1EN1_LOCUS668 [CAR1363162.1]; BPYPY1EN1_LOCUS702 [CAR1363917.1]; BPYPY1EN1_LOCUS14380 [CAR1413523.1]; BPYPY1EN2_LOCUS731 [CAR1372107.1]; BPYPY1EN2_LOCUS10006 [CAR1404670.1]; BPYPY1EN2_LOCUS9565 [CAR1403788.1]; BPYPY1EN2_LOCUS13907 [CAR1412462.1]; BPYPY1EN2_LOCUS12361 (fragment) [CAR1409367.1]; BPYPY1EN1_LOCUS5088 [CAR1394845.1]; BPYPY1EN1_LOCUS12301 [CAR1409368.1]; BPYPY1EN1_LOCUS9974 [CAR1404701.1]; BPYPY1EN2_LOCUS15733 [CAR1416095.1]; BPYPY1EN1_LOCUS3834 [CAR1392220.1]; BPYPY1EN2_LOCUS15954 [CAR1416537.1]
GT27+CBMnc (3): BPYPY1EN1_LOCUS7254 [CAR1399233.1]; BPYPY1EN2_LOCUS7275 [CAR1399236.1]; BPYPY1EN1_LOCUS13798 [CAR1412359.1]
GT29 (39): BPYPY1EN2_LOCUS3209 [CAR1391333.1]; BPYPY1EN1_LOCUS5336 [CAR1395419.1]; BPYPY1EN2_LOCUS16204 [CAR1417050.1]; BPYPY1EN2_LOCUS5843 [CAR1396350.1]; BPYPY1EN1_LOCUS5335 [CAR1395417.1]; BPYPY1EN2_LOCUS5367 [CAR1395398.1]; BPYPY1EN2_LOCUS2080 [CAR1386507.1]; BPYPY1EN1_LOCUS12622 [CAR1410010.1]; BPYPY1EN1_LOCUS3183 [CAR1390770.1]; BPYPY1EN1_LOCUS13777 [CAR1412320.1]; BPYPY1EN2_LOCUS8022 [CAR1400704.1]; BPYPY1EN2_LOCUS5368 [CAR1395400.1]; BPYPY1EN1_LOCUS2280 [CAR1385199.1]; BPYPY1EN1_LOCUS17323 [CAR1418548.1]; BPYPY1EN2_LOCUS6627 [CAR1397919.1]; BPYPY1EN1_LOCUS7019 [CAR1398770.1]; BPYPY1EN2_LOCUS12686 [CAR1410017.1]; BPYPY1EN1_LOCUS5822 [CAR1396391.1]; BPYPY1EN2_LOCUS2296 [CAR1388204.1]; BPYPY1EN2_LOCUS13834 [CAR1412289.1]; BPYPY1EN1_LOCUS17441 [CAR1418666.1]; BPYPY1EN2_LOCUS4536 (fragment) [CAR1393884.1]; BPYPY1EN2_LOCUS16187 [CAR1417016.1]; BPYPY1EN2_LOCUS7041 [CAR1398761.1]; BPYPY1EN1_LOCUS16142 [CAR1417053.1]; BPYPY1EN1_LOCUS16143 [CAR1417055.1]; BPYPY1EN1_LOCUS1349 [CAR1374782.1]; BPYPY1EN2_LOCUS144 [CAR1360118.1]; BPYPY1EN1_LOCUS6601 [CAR1397948.1]; BPYPY1EN2_LOCUS7042 [CAR1398763.1]; BPYPY1EN1_LOCUS16126 [CAR1417021.1]; BPYPY1EN1_LOCUS16657 [CAR1417882.1]; BPYPY1EN1_LOCUS7018 [CAR1398768.1]; BPYPY1EN1_LOCUS16545 [CAR1417770.1]; BPYPY1EN1_LOCUS2055 [CAR1382782.1]; BPYPY1EN1_LOCUS126 [CAR1347033.1]; BPYPY1EN2_LOCUS16203 [CAR1417048.1]; BPYPY1EN2_LOCUS1366 [CAR1379001.1]; BPYPY1EN1_LOCUS7988 [CAR1400727.1]
GT31 (35): BPYPY1EN1_LOCUS6837 [CAR1398420.1]; BPYPY1EN2_LOCUS7181 [CAR1399041.1]; BPYPY1EN1_LOCUS7588 [CAR1399912.1]; BPYPY1EN1_LOCUS3464 [CAR1391424.1]; BPYPY1EN1_LOCUS1659 [CAR1378924.1]; BPYPY1EN2_LOCUS6860 [CAR1398385.1]; BPYPY1EN2_LOCUS1301 [CAR1378340.1]; BPYPY1EN2_LOCUS3500 [CAR1391891.1]; BPYPY1EN2_LOCUS5612 [CAR1395888.1]; BPYPY1EN2_LOCUS15728 [CAR1416085.1]; BPYPY1EN1_LOCUS1782 [CAR1380127.1]; BPYPY1EN2_LOCUS11763 [CAR1408174.1]; BPYPY1EN1_LOCUS4226 [CAR1393048.1]; BPYPY1EN2_LOCUS4265 [CAR1393426.1]; BPYPY1EN2_LOCUS10067 [CAR1404792.1]; BPYPY1EN2_LOCUS7621 [CAR1399917.1]; BPYPY1EN2_LOCUS1677 [CAR1382657.1]; BPYPY1EN1_LOCUS15663 [CAR1416108.1]; BPYPY1EN1_LOCUS13424 [CAR1411638.1]; BPYPY1EN2_LOCUS9720 [CAR1404098.1]; BPYPY1EN1_LOCUS5582 [CAR1395906.1]; BPYPY1EN2_LOCUS1806 [CAR1383885.1]; BPYPY1EN1_LOCUS1282 [CAR1374002.1]; BPYPY1EN1_LOCUS10032 [CAR1404817.1]; BPYPY1EN1_LOCUS9679 [CAR1404111.1]; BPYPY1EN1_LOCUS6267 [CAR1397280.1]; BPYPY1EN2_LOCUS2267 [CAR1388001.1]; BPYPY1EN2_LOCUS5216 [CAR1395172.1]; BPYPY1EN1_LOCUS5182 [CAR1395033.1]; BPYPY1EN2_LOCUS13509 [CAR1411639.1]; BPYPY1EN1_LOCUS2252 [CAR1384917.1]; BPYPY1EN2_LOCUS6281 [CAR1397227.1]; BPYPY1EN2_LOCUS16366 [CAR1417374.1]; BPYPY1EN1_LOCUS16307 [CAR1417383.1]; BPYPY1EN1_LOCUS11690 (fragment) [CAR1408125.1]
GT31+GT7 (7): BPYPY1EN2_LOCUS15761 [CAR1416151.1]; BPYPY1EN1_LOCUS3213 [CAR1390818.1]; BPYPY1EN2_LOCUS3238 [CAR1391391.1]; BPYPY1EN1_LOCUS15696 [CAR1416174.1]; BPYPY1EN2_LOCUS1610 [CAR1381428.1]; BPYPY1EN1_LOCUS17123 [CAR1418348.1]; BPYPY1EN1_LOCUS1593 [CAR1377320.1]
GT32 (6): BPYPY1EN1_LOCUS13571 [CAR1411932.1]; BPYPY1EN2_LOCUS1999 [CAR1385835.1]; BPYPY1EN2_LOCUS13622 [CAR1411865.1]; BPYPY1EN2_LOCUS13623 [CAR1411867.1]; BPYPY1EN1_LOCUS13572 [CAR1411934.1]; BPYPY1EN1_LOCUS1971 [CAR1381931.1]
GT33 (2): BPYPY1EN2_LOCUS4498 [CAR1393705.1]; BPYPY1EN1_LOCUS4466 [CAR1393447.1]
GT35 (4): BPYPY1EN1_LOCUS14811 [CAR1414385.1]; BPYPY1EN2_LOCUS14886 [CAR1414420.1]; BPYPY1EN2_LOCUS9582 [CAR1403822.1]; BPYPY1EN1_LOCUS9564 [CAR1403881.1]
GT39 (5): BPYPY1EN1_LOCUS7090 [CAR1398912.1]; BPYPY1EN2_LOCUS14599 [CAR1413846.1]; BPYPY1EN1_LOCUS14531 [CAR1413825.1]; BPYPY1EN1_LOCUS7406 (fragment) [CAR1399537.1]; BPYPY1EN2_LOCUS7111 [CAR1398901.1]
GT41 (2): BPYPY1EN1_LOCUS3544 [CAR1391584.1]; BPYPY1EN2_LOCUS3582 [CAR1392023.1]
GT43 (6): BPYPY1EN1_LOCUS5874 [CAR1396495.1]; BPYPY1EN1_LOCUS7939 [CAR1400629.1]; BPYPY1EN1_LOCUS10458 [CAR1405669.1]; BPYPY1EN2_LOCUS5898 [CAR1396460.1]; BPYPY1EN2_LOCUS7980 [CAR1400620.1]; BPYPY1EN2_LOCUS10494 [CAR1405646.1]
GT47+GT64 (8): BPYPY1EN2_LOCUS8123 [CAR1400905.1]; BPYPY1EN2_LOCUS208 [CAR1361862.1]; BPYPY1EN2_LOCUS14302 [CAR1413252.1]; BPYPY1EN1_LOCUS14245 [CAR1413253.1]; BPYPY1EN2_LOCUS10759 [CAR1406176.1]; BPYPY1EN1_LOCUS189 [CAR1348981.1]; BPYPY1EN1_LOCUS10711 [CAR1406175.1]; BPYPY1EN1_LOCUS8083 [CAR1400918.1]
GT49 (2): BPYPY1EN1_LOCUS11776 (fragment) [CAR1408305.1]; BPYPY1EN2_LOCUS11860 (fragment) [CAR1408351.1]
GT50 (2): BPYPY1EN1_LOCUS10055 [CAR1404863.1]; BPYPY1EN2_LOCUS10084 [CAR1404826.1]
GT54+CBM94 (10): BPYPY1EN2_LOCUS3916 [CAR1392700.1]; BPYPY1EN1_LOCUS13083 [CAR1410956.1]; BPYPY1EN1_LOCUS3876 [CAR1392302.1]; BPYPY1EN2_LOCUS6577 [CAR1397819.1]; BPYPY1EN2_LOCUS12062 [CAR1408769.1]; BPYPY1EN2_LOCUS8315 [CAR1401293.1]; BPYPY1EN1_LOCUS6551 [CAR1397848.1]; BPYPY1EN1_LOCUS8265 [CAR1401278.1]; BPYPY1EN2_LOCUS13165 [CAR1410951.1]; BPYPY1EN1_LOCUS12006 [CAR1408778.1]
GT57 (4): BPYPY1EN2_LOCUS16020 [CAR1416682.1]; BPYPY1EN2_LOCUS6088 [CAR1396840.1]; BPYPY1EN1_LOCUS6073 [CAR1396893.1]; BPYPY1EN1_LOCUS15959 [CAR1416687.1]
GT58 (2): BPYPY1EN1_LOCUS1750 [CAR1379810.1]; BPYPY1EN2_LOCUS1773 [CAR1383564.1]
GT59 (2): BPYPY1EN2_LOCUS13401 [CAR1411423.1]; BPYPY1EN1_LOCUS13318 [CAR1411426.1]
GT61 (4): BPYPY1EN2_LOCUS1133 [CAR1376777.1]; BPYPY1EN1_LOCUS1121 [CAR1371861.1]; BPYPY1EN2_LOCUS2830 [CAR1390667.1]; BPYPY1EN1_LOCUS2811 [CAR1389371.1]
GT64 (2): BPYPY1EN1_LOCUS16261 [CAR1417291.1]; BPYPY1EN2_LOCUS16320 [CAR1417282.1]
GT65 (2): BPYPY1EN2_LOCUS4720 [CAR1394252.1]; BPYPY1EN1_LOCUS4683 [CAR1393965.1]
GT66 (4): BPYPY1EN1_LOCUS1136 [CAR1372065.1]; BPYPY1EN2_LOCUS8015 [CAR1400690.1]; BPYPY1EN2_LOCUS1150 [CAR1376954.1]; BPYPY1EN1_LOCUS7981 [CAR1400713.1]
GT68 (2): BPYPY1EN1_LOCUS8590 [CAR1401941.1]; BPYPY1EN2_LOCUS8655 [CAR1401953.1]
GT76 (2): BPYPY1EN1_LOCUS8101 [CAR1400954.1]; BPYPY1EN2_LOCUS8140 [CAR1400939.1]
GT90 (2): BPYPY1EN1_LOCUS5671 [CAR1396089.1]; BPYPY1EN2_LOCUS5701 [CAR1396066.1]
GT92 (2): BPYPY1EN1_LOCUS7210 [CAR1399150.1]; BPYPY1EN2_LOCUS7231 [CAR1399141.1]
GT98 (6): BPYPY1EN1_LOCUS277 [CAR1351888.1]; BPYPY1EN2_LOCUS1059 [CAR1376075.1]; BPYPY1EN2_LOCUS297 [CAR1363934.1]; BPYPY1EN1_LOCUS1045 [CAR1370709.1]; BPYPY1EN1_LOCUS2169 [CAR1384076.1]; BPYPY1EN2_LOCUS2183 [CAR1387435.1]
GT105 (8): BPYPY1EN1_LOCUS13649 [CAR1412088.1]; BPYPY1EN2_LOCUS13704 [CAR1412029.1]; BPYPY1EN2_LOCUS6508 [CAR1397681.1]; BPYPY1EN1_LOCUS6483 [CAR1397712.1]; BPYPY1EN1_LOCUS13091 [CAR1410972.1]; BPYPY1EN2_LOCUS13161 [CAR1410943.1]; BPYPY1EN2_LOCUS13174 [CAR1410969.1]; BPYPY1EN1_LOCUS13079 [CAR1410948.1]
GT109 (3): BPYPY1EN1_LOCUS17380 [CAR1418605.1]; BPYPY1EN2_LOCUS9340 [CAR1403328.1]; BPYPY1EN1_LOCUS9304 (fragment) [CAR1403371.1]
GT110 (2): BPYPY1EN2_LOCUS13256 [CAR1411133.1]; BPYPY1EN1_LOCUS13171 [CAR1411132.1]
GT117 (2): BPYPY1EN1_LOCUS14768 [CAR1414299.1]; BPYPY1EN2_LOCUS14846 [CAR1414340.1]
GTnc (10): BPYPY1EN1_LOCUS6491 [CAR1397728.1]; BPYPY1EN1_LOCUS15864 [CAR1416510.1]; BPYPY1EN1_LOCUS6189 [CAR1397124.1]; BPYPY1EN1_LOCUS7693 [CAR1400122.1]; BPYPY1EN2_LOCUS6515 [CAR1397695.1]; BPYPY1EN2_LOCUS7724 [CAR1400123.1]; BPYPY1EN2_LOCUS15919 [CAR1416467.1]; BPYPY1EN2_LOCUS6199 [CAR1397063.1]; BPYPY1EN1_LOCUS1858 [CAR1380863.1]; BPYPY1EN2_LOCUS1882 [CAR1384646.1]
PLnc (3): BPYPY1EN1_LOCUS601 [CAR1361676.1]; BPYPY1EN1_LOCUS10275 [CAR1405303.1]; BPYPY1EN2_LOCUS10310 [CAR1405278.1]
CE9 (2): BPYPY1EN1_LOCUS4489 [CAR1393493.1]; BPYPY1EN2_LOCUS4522 [CAR1393744.1]
CE20 (2): BPYPY1EN2_LOCUS8006 (fragment) [CAR1400672.1]; BPYPY1EN1_LOCUS7972 (fragment) [CAR1400695.1]
CEnc (2): BPYPY1EN1_LOCUS5576 [CAR1395899.1]; BPYPY1EN2_LOCUS5606 [CAR1395876.1]
CBM20 (6): BPYPY1EN1_LOCUS9685 [CAR1404123.1]; BPYPY1EN1_LOCUS10077 [CAR1404907.1]; BPYPY1EN2_LOCUS11945 [CAR1408535.1]; BPYPY1EN2_LOCUS9726 [CAR1404110.1]; BPYPY1EN1_LOCUS11893 [CAR1408552.1]; BPYPY1EN2_LOCUS10108 [CAR1404874.1]
CBM21 (14): BPYPY1EN2_LOCUS15209 [CAR1415038.1]; BPYPY1EN2_LOCUS4832 [CAR1394407.1]; BPYPY1EN1_LOCUS820 [CAR1366328.1]; BPYPY1EN1_LOCUS4793 [CAR1394185.1]; BPYPY1EN1_LOCUS2383 [CAR1386163.1]; BPYPY1EN2_LOCUS10873 [CAR1406412.1]; BPYPY1EN1_LOCUS13235 [CAR1411260.1]; BPYPY1EN1_LOCUS10842 [CAR1406429.1]; BPYPY1EN2_LOCUS2399 [CAR1388893.1]; BPYPY1EN2_LOCUS852 [CAR1373777.1]; BPYPY1EN1_LOCUS15123 [CAR1415037.1]; BPYPY1EN2_LOCUS13315 [CAR1411251.1]; BPYPY1EN1_LOCUS12220 [CAR1409206.1]; BPYPY1EN2_LOCUS12281 [CAR1409207.1]
CBM48 (4): BPYPY1EN2_LOCUS5040 [CAR1394822.1]; BPYPY1EN1_LOCUS5005 [CAR1394679.1]; BPYPY1EN2_LOCUS16487 [CAR1417616.1]; BPYPY1EN1_LOCUS16431 [CAR1417631.1]
CBM48+GH13 (2): BPYPY1EN1_LOCUS5692 [CAR1396131.1]; BPYPY1EN2_LOCUS5721 [CAR1396106.1]
CBM50 (4): BPYPY1EN1_LOCUS3082 [CAR1390532.1]; BPYPY1EN1_LOCUS11410 [CAR1407553.1]; BPYPY1EN2_LOCUS11325 [CAR1407328.1]; BPYPY1EN2_LOCUS3103 [CAR1391122.1]
CBM57 (2): BPYPY1EN2_LOCUS5021 [CAR1394784.1]; BPYPY1EN1_LOCUS4986 [CAR1394641.1]